Pathway: Chloroalkane and chloroalkene degradation - Haloarcula sp. JP-L23
KEGG pathway halj00625
Organism: Haloarcula sp. JP-L23 (Prokaryotes > Archaea > Methanobacteriota > Haloarcula)
Genes are placed on KEGG's reference pathway by orthology. The organism may not use every step.
Class: Metabolism > Xenobiotics biodegradation and metabolism

Reactions
Chloroacetaldehyde => Chloroacetic acid. Chloroacetaldehyde + NAD+ + H2O <=> Chloroacetic acid + NADH + H+ (R05286, EC 1.2.1.3). Catalysed by aldehyde dehydrogenase (NAD+): G9465_11940, G9465_14125, G9465_21135, G9465_21600, G9465_21925, G9465_23080, G9465_23480.
Chloroacetic acid => Glycolate. Chloroacetic acid + H2O <=> Glycolate + Hydrochloric acid (R05287, EC 3.8.1.2, 3.8.1.3). Catalysed by 2-haloacid dehalogenase: G9465_09505; haloacetate dehalogenase: G9465_20955.
trans-3-Chloro-2-propene-1-ol => trans-3-Chloroallyl aldehyde. trans-3-Chloro-2-propene-1-ol + NAD+ <=> trans-3-Chloroallyl aldehyde + NADH + H+ (R05233, EC 1.1.1.1). Catalysed by alcohol dehydrogenase: G9465_20815.
trans-3-Chloroallyl aldehyde => trans-3-Chloroacrylic acid. trans-3-Chloroallyl aldehyde + H2O <=> trans-3-Chloroacrylic acid + 2 H+ (R05237, EC 1.2.1.3). Catalysed by aldehyde dehydrogenase (NAD+): G9465_11940, G9465_14125, G9465_21135, G9465_21600, G9465_21925, G9465_23080, G9465_23480.
cis-3-Chloro-2-propene-1-ol => cis-3-Chloroallyl aldehyde. cis-3-Chloro-2-propene-1-ol + NAD+ <=> cis-3-Chloroallyl aldehyde + NADH + H+ (R05234, EC 1.1.1.1). Catalysed by alcohol dehydrogenase: G9465_20815.
cis-3-Chloroallyl aldehyde => cis-3-Chloroacrylic acid. cis-3-Chloroallyl aldehyde + H2O <=> cis-3-Chloroacrylic acid + 2 H+ (R05238, EC 1.2.1.3). Catalysed by aldehyde dehydrogenase (NAD+): G9465_11940, G9465_14125, G9465_21135, G9465_21600, G9465_21925, G9465_23080, G9465_23480.

Compounds on the reference map, across all species
CO2; Acetyl-CoA; Glyoxylate; Formate; Formaldehyde; Acetaldehyde; Glycolate; Oxalate; 3-Oxopropanoate; CO; Ethylene glycol; Acetylene; Dichloromethane; Ethylene; Ethylene oxide; trans-1,3-Dichloropropene; cis-1,3-Dichloropropene; trans-3-Chloro-2-propene-1-ol; cis-3-Chloro-2-propene-1-ol; trans-3-Chloroallyl aldehyde; trans-3-Chloroacrylic acid; cis-3-Chloroacrylic acid; 1,2-Dichloroethane; 2-Chloroethanol; Chloroacetaldehyde; Chloroacetic acid; Tetrachloroethene; Trichloroethene; trans-1,2-Dichloroethene; cis-1,2-Dichloroethene; Vinyl chloride; Trichloroethanol; TCE epoxide; Dichloroacetate; Trichloroacetate; Chloral; cis-3-Chloroallyl aldehyde; 1,1,1-Trichloroethane; 1,1-Dichloroethane; Chloroethane; Chloroethylene oxide; 2-Hydroxyethyl-CoM; 2-Chloro-2-hydroxyethyl-CoM

Related pathways
Pyruvate metabolism; Glyoxylate and dicarboxylate metabolism; Methane metabolism
